Organism: Kosakonia arachidis. Proteins placed by automatic annotation (unreviewed entries).

Sub-pathway: N-formimidoyl-L-glutamate from L-histidine
Step 1 of 3: histidine ammonia-lyase (EC 4.3.1.3). Genes: hutH (SAMN05192562_106221, A0A1I7DT34)
  L-histidine = trans-urocanate + NH4(+) [RHEA:21232]
Step 2 of 3: urocanate hydratase (EC 4.2.1.49). Genes: hutU (SAMN05192562_102506, A0A1I7BEH1)
  4-imidazolone-5-propanoate = trans-urocanate + H2O [RHEA:13101]
Step 3 of 3: imidazolonepropionase (EC 3.5.2.7). Genes: hutI (SAMN05192562_102507, A0A1I7BE92)
  4-imidazolone-5-propanoate + H2O = N-formimidoyl-L-glutamate [RHEA:23660]

Pathway: L-histidine degradation into L-glutamate (amino-acid degradation) in Kosakonia arachidis.
